Plant reproduction > flowering > flowering modulation > regulatory protein (FTIP)
Chenopodium quinoa, MapMan bin assignment (MapMan store resource 546)

Identifier: 28.1.3.2
Parent bin: Plant reproduction > flowering > flowering modulation

Genes assigned to this bin (3):
- aur62005403-ra
- aur62014063-ra
- aur62024338-ra
